Organism: Prodigiosinella confusarubida. Proteins placed by automatic annotation (unreviewed entries).

Member. Genes: mpaA (Ser39006_012470, A0A2I5TJY6)
  L-alanyl-gamma-D-glutamyl-meso-2,6-diaminopimelate + H2O = L-alanyl-D-glutamate + meso-2,6-diaminopimelate [RHEA:28398]

Pathway: peptidoglycan degradation (cell wall degradation) in Prodigiosinella confusarubida.
